Organism: Aureobasidium namibiae CBS 147.97. Proteins placed by automatic annotation (unreviewed entries).

Member: gluconokinase (EC 2.7.1.12). Genes: M436DRAFT_44977 (A0A074WR73)
  D-gluconate + ATP = 6-phospho-D-gluconate + ADP + H(+) [RHEA:19433]

Pathway: D-gluconate degradation (carbohydrate acid metabolism) in Aureobasidium namibiae CBS 147.97.
